# Two-component system - Onion yellows phytoplasma OY-M
KEGG pathway poy02020
Organism: Onion yellows phytoplasma OY-M (Prokaryotes > Bacteria > Mycoplasmatota > Phytoplasma)
Derived from the reference map by orthology, which does not show that the pathway is active here.
Class: Environmental Information Processing > Signal transduction

Two-component signal transduction systems enable bacteria to sense, respond, and adapt to changes in their environment or in their intracellular state. Each two-component system consists of a sensor protein-histidine kinase (HK) and a response regulator (RR). In the prototypical two-component pathway, the sensor HK phosphorylates its own conserved His residue in response to a signal(s) in the environment. Subsequently, the phosphoryl group of HK is transferred onto a specific Asp residue on the RR. The activated RR can then effect changes in cellular physiology, often by regulating gene expression. Two-component pathways thus often enable cells to sense and respond to stimuli by inducing changes in transcription.

[Genes]
- sfcA (PAM_721): malate dehydrogenase (oxaloacetate-decarboxylating) [K00027; EC 1.1.1.38]
- dnaA (PAM_001): chromosomal replication initiator protein [K02313]
- citS (PAM_286): malate:Na+ symporter [K11616]
- citS (PAM_720): malate:Na+ symporter [K11616]
